A KEGG organism pathway
Organism: Dyadobacter fanqingshengii (Prokaryotes > Bacteria > Bacteroidota > Dyadobacter)
The steps and any description are KEGG's general ones. This genome's genes are matched to them by orthology.

Reaction sequence 1 (genes listed for only part of it)
1) UDP-N-acetyl-alpha-D-glucosamine => UDP-3-O-(3-hydroxytetradecanoyl)-N-acetylglucosamine. (3R)-3-Hydroxytetradecanoyl-[acyl-carrier protein] + UDP-N-acetyl-alpha-D-glucosamine <=> Acyl-carrier protein + UDP-3-O-(3-hydroxytetradecanoyl)-N-acetylglucosamine (R04567, EC 2.3.1.129). Catalysed by UDP-N-acetylglucosamine acyltransferase: lpxA (NFI81_23480).
2) UDP-3-O-(3-hydroxytetradecanoyl)-N-acetylglucosamine => UDP-3-O-(3-hydroxytetradecanoyl)-D-glucosamine. UDP-3-O-(3-hydroxytetradecanoyl)-N-acetylglucosamine + H2O <=> UDP-3-O-(3-hydroxytetradecanoyl)-D-glucosamine + Acetate (R04587, EC 3.5.1.108). Catalysed by UDP-3-O-[3-hydroxymyristoyl] N-acetylglucosamine deacetylase / 3-hydroxyacyl-[acyl-carrier-protein] dehydratase: NFI81_23475.
3) UDP-3-O-(3-hydroxytetradecanoyl)-D-glucosamine => UDP-2,3-bis(3-hydroxytetradecanoyl)glucosamine. UDP-3-O-(3-hydroxytetradecanoyl)-D-glucosamine + (3R)-3-Hydroxytetradecanoyl-[acyl-carrier protein] <=> UDP-2,3-bis(3-hydroxytetradecanoyl)glucosamine + Acyl-carrier protein (R04550, EC 2.3.1.191). Catalysed by UDP-3-O-[3-hydroxymyristoyl] glucosamine N-acyltransferase: lpxD (NFI81_23470).
4) UDP-2,3-bis(3-hydroxytetradecanoyl)glucosamine => Lipid X. UDP-2,3-bis(3-hydroxytetradecanoyl)glucosamine + H2O <=> UMP + Lipid X (R04549, EC 3.6.1.54). Catalysed by UDP-2,3-diacylglucosamine hydrolase: NFI81_23590.
5) UDP-2,3-bis(3-hydroxytetradecanoyl)glucosamine + Lipid X => Lipid A disaccharide. UDP-2,3-bis(3-hydroxytetradecanoyl)glucosamine + Lipid X <=> UDP + Lipid A disaccharide (R04606, EC 2.4.1.182). Catalysed by lipid-A-disaccharide synthase: lpxB (NFI81_25660).
6) Lipid A disaccharide => 2,3,2'3'-Tetrakis(3-hydroxytetradecanoyl)-D-glucosaminyl-1,6-beta-D-glucosamine 1,4'-bisphosphate. ATP + Lipid A disaccharide <=> ADP + 2,3,2'3'-Tetrakis(3-hydroxytetradecanoyl)-D-glucosaminyl-1,6-beta-D-glucosamine 1,4'-bisphosphate (R04657, EC 2.7.1.130). Catalysed by tetraacyldisaccharide 4'-kinase: lpxK (NFI81_09205).
7) 2,3,2'3'-Tetrakis(3-hydroxytetradecanoyl)-D-glucosaminyl-1,6-beta-D-glucosamine 1,4'-bisphosphate => 3-Deoxy-D-manno-octulosonyl-lipid IV(A). 2,3,2'3'-Tetrakis(3-hydroxytetradecanoyl)-D-glucosaminyl-1,6-beta-D-glucosamine 1,4'-bisphosphate + CMP-3-deoxy-D-manno-octulosonate <=> 3-Deoxy-D-manno-octulosonyl-lipid IV(A) + CMP (R04658, EC 2.4.99.12). Catalysed by 3-deoxy-D-manno-octulosonic-acid transferase: NFI81_22610.
8) 3-Deoxy-D-manno-octulosonyl-lipid IV(A) => KDO2-lipid IVA. 3-Deoxy-D-manno-octulosonyl-lipid IV(A) + CMP-3-deoxy-D-manno-octulosonate <=> KDO2-lipid IVA + CMP (R05074, EC 2.4.99.13). Catalysed by 3-deoxy-D-manno-octulosonic-acid transferase: NFI81_22610.
9) KDO2-lipid IVA => Lauroyl-KDO2-lipid IV(A). Dodecanoyl-[acyl-carrier protein] + KDO2-lipid IVA <=> Lauroyl-KDO2-lipid IV(A) + Acyl-carrier protein (R05146, EC 2.3.1.241). Catalysed by Kdo2-lipid IVA lauroyltransferase/acyltransferase: NFI81_25385, NFI81_25390, NFI81_06375, NFI81_10950.
10) Lauroyl-KDO2-lipid IV(A) => KDO2-lipid A. Reaction R05075. No gene is listed for this step.

Further reactions
4'-Dephosphorylated 1-PEtN-KDO-lipid A => H. pylori KDO-lipid A. 4'-Dephosphorylated 1-PEtN-KDO-lipid A + H2O <=> H. pylori KDO-lipid A + (R)-3-(Tetradecanoyloxy)hexadecanoic acid (R12204, EC 3.1.1.-). Catalysed by lipid A 3-O-deacylase: NFI81_22680.
KDO2-lipid A => 3'-O-Deacylated KDO2-lipid A. KDO2-lipid A + H2O <=> 3'-O-Deacylated KDO2-lipid A + (R)-3-(Tetradecanoyloxy)tetradecanoic acid (R12196, EC 3.1.1.-). Catalysed by lipid A 3-O-deacylase: NFI81_22680.
D-Arabinose 5-phosphate => 3-Deoxy-D-manno-octulosonate 8-phosphate. 3-Deoxy-D-manno-octulosonate 8-phosphate + Orthophosphate <=> Phosphoenolpyruvate + D-Arabinose 5-phosphate + H2O (R03254, EC 2.5.1.55). Catalysed by 2-dehydro-3-deoxyphosphooctonate aldolase (KDO 8-P synthase): kdsA (NFI81_19085).
3-Deoxy-D-manno-octulosonate 8-phosphate => 3-Deoxy-D-manno-octulosonate. 3-Deoxy-D-manno-octulosonate 8-phosphate + H2O <=> 3-Deoxy-D-manno-octulosonate + Orthophosphate (R03350, EC 3.1.3.45). Catalysed by 3-deoxy-D-manno-octulosonate 8-phosphate phosphatase (KDO 8-P phosphatase): NFI81_20950.
3-Deoxy-D-manno-octulosonate => CMP-3-deoxy-D-manno-octulosonate. CTP + 3-Deoxy-D-manno-octulosonate <=> Diphosphate + CMP-3-deoxy-D-manno-octulosonate (R03351, EC 2.7.7.38). Catalysed by 3-deoxy-manno-octulosonate cytidylyltransferase (CMP-KDO synthetase): kdsB (NFI81_13160).
Sedoheptulose 7-phosphate <=> D-glycero-beta-D-manno-Heptose 7-phosphate (R05645, EC 5.3.1.28). Catalysed by D-sedoheptulose 7-phosphate isomerase: lpcA (NFI81_19260).
D-glycero-beta-D-manno-Heptose 7-phosphate => D-glycero-beta-D-manno-Heptose 1,7-bisphosphate. ATP + D-glycero-beta-D-manno-Heptose 7-phosphate <=> ADP + D-glycero-beta-D-manno-Heptose 1,7-bisphosphate (R05646, EC 2.7.1.167). Catalysed by D-glycero-beta-D-manno-heptose-7-phosphate kinase: NFI81_18475.
D-glycero-beta-D-manno-Heptose 1,7-bisphosphate => D-glycero-beta-D-manno-Heptose 1-phosphate. D-glycero-beta-D-manno-Heptose 1,7-bisphosphate + H2O <=> D-glycero-beta-D-manno-Heptose 1-phosphate + Orthophosphate (R05647, EC 3.1.3.82). Catalysed by D-glycero-D-manno-heptose 1,7-bisphosphate phosphatase: NFI81_04420, NFI81_21435.
D-glycero-beta-D-manno-Heptose 1-phosphate => ADP-D-glycero-beta-D-manno-heptose. ATP + D-glycero-beta-D-manno-Heptose 1-phosphate <=> Diphosphate + ADP-D-glycero-beta-D-manno-heptose (R05644, EC 2.7.7.70). Catalysed by D-glycero-beta-D-manno-heptose 1-phosphate adenylyltransferase: rfaE2 (NFI81_15580).
ADP-D-glycero-beta-D-manno-heptose <=> ADP-L-glycero-beta-D-manno-heptose (R05176, EC 5.1.3.20). Catalysed by ADP-L-glycero-D-manno-heptose 6-epimerase: rfaD (NFI81_25650).
Sedoheptulose 7-phosphate <=> D-glycero-alpha-D-manno-Heptose 7-phosphate (R09769, EC 5.3.1.28). Catalysed by D-sedoheptulose 7-phosphate isomerase: lpcA.
D-glycero-alpha-D-manno-Heptose 1,7-bisphosphate => D-glycero-alpha-D-manno-Heptose 1-phosphate. D-glycero-alpha-D-manno-Heptose 1,7-bisphosphate + H2O <=> D-glycero-alpha-D-manno-Heptose 1-phosphate + Orthophosphate (R09771, EC 3.1.3.83). Catalysed by D-glycero-D-manno-heptose 1,7-bisphosphate phosphatase: NFI81_04420, NFI81_21435.
Octadecanoyl-[acyl-carrier protein] + H. pylori KDO2-lipid IVA <=> Stearoyl-KDO2-lipid IVA + Acyl-carrier protein (R12193, EC 2.3.1.-). Catalysed by Kdo2-lipid IVA lauroyltransferase/acyltransferase: NFI81_25385, NFI81_25390, NFI81_06375, NFI81_10950.
D-Arabinose 5-phosphate <=> D-Ribulose 5-phosphate (R01530, EC 5.3.1.13). Catalysed by arabinose-5-phosphate isomerase: NFI81_20710.
3-Deoxy-D-manno-octulosonyl-lipid IV(A) + CMP-3-deoxy-D-manno-octulosonate <=> Di[3-deoxy-D-manno-octulosonyl]-lipid IV(A) + CMP (R06285, EC 2.4.99.13). Catalysed by 3-deoxy-D-manno-octulosonic-acid transferase: NFI81_22610.

The pathway described above: Lipopolysaccharide biosynthesis - Dyadobacter fanqingshengii
KEGG pathway dfq00540
Class: Metabolism > Glycan biosynthesis and metabolism

Lipopolysaccharide (LPS) is the major component of the outer membrane of Gram-negative bacteria consisting of three domains: a hydrophobic anchor called lipid A, a non-repeating core oligosaccharide (OS) and a repetitive glycan polymer called O-antigen or O-polysaccharide (O-PS). The enzymes for the biosynthesis of lipid A are well conserved among Gram-negative bacterial species. The core OS connecting lipid A with O-antigen is divided into inner and outer parts. Five core types, K-12 and R1-R4, are identified in Escherichia coli, with the common inner part composed of Kdo (ketodeoxyoctulosonic acid) and Hep (heptose) residues and the outer part made of various sugar residues. O-antigen is the most variable part used for serotyping of pathogenic Escherichia coli, where about 170 types are known. All three domains are involved in toxicity, pathogenicity, antimicrobial resistance and other activities.
